Aminobenzoate degradation in Solibaculum mannosilyticum
Subsystem of 2751154.3 (emmamglass/ProbioticsAndWomensHealth), a genome-scale metabolic model of Solibaculum mannosilyticum. It holds 3 reactions and 4 genes.
The model file names no subsystems; reactions are grouped by the subsystem or pathway that their identifiers have in BiGG, VMH, KEGG or MetaCyc, so a group may be only a fragment of its pathway.
The model names genes by KEGG entries, such as lagg:B0E33_10030. These are probably homologs, not this organism's own genes.

1. Acylamide aminohydrolase (rxn03869_c), EC 3.5.1.4
   Benzamide + H2O => Benzoate + NH3  (cytosol)
   Genes: lagg:B0E33_10030 or vei:Veis_0353

2. vanillin:NAD oxidoreductase (rxn03969_c), EC 1.2.1.67
   Vanillin + H2O + NAD <=> Vanillate + NADH + 2 H+  (cytosol)
   Genes: phr:C6569_00880

3. rxn07541 (rxn07541_c), EC 1.7.1.-
   o-Nitrobenzoate + 2 NADPH + 2 H+ <=> o-Hydroxylaminobenzoate + H2O + 2 NADP  (cytosol)
   Genes: ag:BAF56676

Genes: lagg:B0E33_10030, vei:Veis_0353, phr:C6569_00880, ag:BAF56676